L-threonine biosynthesis in Marine Group I thaumarchaeote SCGC AAA799-E16

Class: Amino-acid biosynthesis. Proteins placed by automatic annotation (unreviewed entries).

Sub-pathway: L-threonine from L-aspartate
Step 1 of 5: aspartate kinase (EC 2.7.2.4). Genes: AAA799E16_00488 (A0A081S763)
  L-aspartate + ATP = 4-phospho-L-aspartate + ADP [RHEA:23776]
Step 4 of 5: homoserine kinase (EC 2.7.1.39). Genes: thrB (AAA799E16_00819, A0A081S685)
  L-homoserine + ATP = O-phospho-L-homoserine + ADP + H(+) [RHEA:13985]

Not placed at a step:
Other members. Genes: asd (AAA799E16_01071, A0A081S5M2), hom (AAA799E16_00792, A0A081S6K1)
